Sulfur metabolism in Lottia gigantea

Class: Energy metabolism. Proteins placed by automatic annotation (unreviewed entries).

Other members. Genes: LOTGIDRAFT_125904 (V3ZVT1)
